# Lysine biosynthesis - Pseudomonas nunensis
KEGG pathway pnb00300
Organism: Pseudomonas nunensis (Prokaryotes > Bacteria > other Gammaproteobacteria > Pseudomonas)
Derived from the reference map by orthology, which does not show that the pathway is active here.
Only part of this genome's gene assignments is listed here.
Class: Metabolism > Amino acid metabolism

Lysine biosynthesis, succinyl-DAP pathway, aspartate => lysine (module M00016, complete in this genome)
(1) L-Aspartate => 4-Phospho-L-aspartate. Reaction R00480.
(2) 4-Phospho-L-aspartate => L-Aspartate 4-semialdehyde. L-Aspartate 4-semialdehyde + Orthophosphate + NADP+ <=> 4-Phospho-L-aspartate + NADPH + H+ (R02291, EC 1.2.1.11). Catalysed by aspartate-semialdehyde dehydrogenase: asd (NK667_16770).
(3) L-Aspartate 4-semialdehyde => (2S,4S)-4-Hydroxy-2,3,4,5-tetrahydrodipicolinate. Reaction R10147.
(4) (2S,4S)-4-Hydroxy-2,3,4,5-tetrahydrodipicolinate => 2,3,4,5-Tetrahydrodipicolinate. 2,3,4,5-Tetrahydrodipicolinate + NAD+ + H2O <=> (2S,4S)-4-Hydroxy-2,3,4,5-tetrahydrodipicolinate + NADH + H+ (R04198, EC 1.17.1.8). Catalysed by 4-hydroxy-tetrahydrodipicolinate reductase: dapB (NK667_23315). Alternatively: 2,3,4,5-Tetrahydrodipicolinate + NADP+ + H2O <=> (2S,4S)-4-Hydroxy-2,3,4,5-tetrahydrodipicolinate + NADPH + H+ (R04199, EC 1.17.1.8). Catalysed by 4-hydroxy-tetrahydrodipicolinate reductase: dapB.
(5) 2,3,4,5-Tetrahydrodipicolinate => N-Succinyl-2-L-amino-6-oxoheptanedioate. Succinyl-CoA + 2,3,4,5-Tetrahydrodipicolinate + H2O <=> CoA + N-Succinyl-2-L-amino-6-oxoheptanedioate (R04365, EC 2.3.1.117). Catalysed by 2,3,4,5-tetrahydropyridine-2,6-dicarboxylate N-succinyltransferase: dapD (NK667_21660).
(6) N-Succinyl-2-L-amino-6-oxoheptanedioate <=> N-Succinyl-LL-2,6-diaminoheptanedioate. N-Succinyl-LL-2,6-diaminoheptanedioate + 2-Oxoglutarate <=> N-Succinyl-2-L-amino-6-oxoheptanedioate + L-Glutamate (R04475, EC 2.6.1.17). Catalysed by acetylornithine/N-succinyldiaminopimelate aminotransferase: NK667_30265; N-succinyldiaminopimelate aminotransferase: dapC (NK667_21645).
(7) N-Succinyl-LL-2,6-diaminoheptanedioate => LL-2,6-Diaminoheptanedioate. N-Succinyl-LL-2,6-diaminoheptanedioate + H2O <=> Succinate + LL-2,6-Diaminoheptanedioate (R02734, EC 3.5.1.18). Catalysed by succinyl-diaminopimelate desuccinylase: dapE (NK667_21685).
(8) LL-2,6-Diaminoheptanedioate <=> meso-2,6-Diaminoheptanedioate (R02735, EC 5.1.1.7). Catalysed by diaminopimelate epimerase: NK667_05645, dapF (NK667_08080).
(9) meso-2,6-Diaminoheptanedioate => L-Lysine. meso-2,6-Diaminoheptanedioate <=> L-Lysine + CO2 (R00451, EC 4.1.1.20). Catalysed by diaminopimelate decarboxylase: lysA (NK667_28555).

Modules complete in this genome
- Lysine biosynthesis, succinyl-DAP pathway, aspartate => lysine (M00016)
